One subsystem of AGORA2 Citrobacter koseri ATCC BAA 895, a genome-scale metabolic model of Citrobacter koseri ATCC BAA 895, version 2.01: 7 reactions and 10 genes.

reaction | equation | compartment | EC | gene rule | PMID
(S)-3-Hydroxybutanoyl-coa[c] 3-epimerase | (S)-3-hydroxybutanoyl-CoA(4-) <=> (R)-3-hydroxybutanoyl-CoA(4-) | cytosol | 5.1.2.3 | 6666666.58943.peg.386 or 6666666.58943.peg.160 | -
Acetyl-CoA:acetoacetyl-CoA transferase, reversible | Acetoacetyl-CoA + Acetate <=> Acetoacetate + Acetyl-CoA | cytosol | 2.8.3.8 | 6666666.58943.peg.483 and 6666666.58943.peg.484 | -
Acetyl-CoA:butyrate-CoA transferase, reversible | Acetate + Butanoyl-CoA <=> Acetyl-CoA + Butyrate | cytosol | 2.8.3.8 | 6666666.58943.peg.483 and 6666666.58943.peg.484 | -
acyl-CoA dehydrogenase (butanoyl-CoA) | crotonoyl-CoA(4-) + H+ + NADH <=> Butanoyl-CoA + NAD+ | cytosol | 1.3.8.1 | 6666666.58943.peg.2562 or 6666666.58943.peg.758 | -
malate decarboxylating oxidoreductase (decarboxylating) | D-Malate + NAD+ => CO2 + NADH + Pyruvate | cytosol | 1.1.1.83 | 6666666.58943.peg.1022 and 6666666.58943.peg.1022 | -
succinate-semialdehyde dehydrogenase (NAD), reversible | H2O + NAD+ + Succinic semialdehyde <=> 2 H+ + NADH + Succinate | cytosol | 1.2.1.16, 1.2.1.24 | 6666666.58943.peg.1340 | -
succinate-semialdehyde dehydrogenase (NADP), reversible | H2O + NADP+ + Succinic semialdehyde <=> 2 H+ + NADPH + Succinate | cytosol | 1.2.1.16 | 6666666.58943.peg.1340 or 6666666.58943.peg.3998 or 6666666.58943.peg.3458 | -

Subsystem: Butanoate metabolism